A KEGG organism pathway
Organism: Halomonas halophila (Prokaryotes > Bacteria > other Gammaproteobacteria > Halomonas)
Genes are placed on KEGG's reference pathway by orthology. The organism may not use every step.

[Reactions]
* dTDP-4-dehydro-beta-L-rhamnose => dTDP-L-rhamnose. dTDP-L-rhamnose + NADP+ <=> dTDP-4-dehydro-beta-L-rhamnose + NADPH + H+ (R02777, EC 1.1.1.133). Catalysed by dTDP-4-dehydrorhamnose reductase: QWG60_15275.
* D-Glucose 1-phosphate <=> D-Glucose 6-phosphate (R08639, EC 5.4.2.2). Catalysed by phosphoglucomutase: pgm (QWG60_09175); phosphomannomutase / phosphoglucomutase: QWG60_14605.
* 1D-myo-Inositol 3-phosphate => myo-Inositol. 1D-myo-Inositol 3-phosphate + H2O <=> myo-Inositol + Orthophosphate (R01187, EC 3.1.3.25). Catalysed by myo-inositol-1(or 4)-monophosphatase: QWG60_02245, QWG60_08105.
* D-Glucose => D-Glucose 6-phosphate. ATP + D-Glucose <=> ADP + D-Glucose 6-phosphate (R00299, EC 2.7.1.2). Catalysed by glucokinase: glk (QWG60_03670).

Name of this pathway: Streptomycin biosynthesis - Halomonas halophila
KEGG pathway hhao00521
Class: Metabolism > Biosynthesis of other secondary metabolites
